A KEGG organism pathway
Organism: Gordonia iterans (Prokaryotes > Bacteria > Actinomycetota > Gordonia)
Derived from the reference map by orthology, which does not show that the pathway is active here.

Reactions:
- Cyclohexane-1-carboxylate => trans-4-Hydroxycyclohexanecarboxylate. Cyclohexane-1-carboxylate + 2 Reduced ferredoxin + Oxygen + 2 H+ <=> trans-4-Hydroxycyclohexanecarboxylate + 2 Oxidized ferredoxin + H2O (R13327, EC 1.14.15.40). Catalysed by 3-phenylpropionate/trans-cinnamate dioxygenase ferredoxin reductase component: C6V83_00710, C6V83_09285, C6V83_10060; ferredoxin, 2Fe-2S: C6V83_10050.
- 2-Hydroxy-2,4-pentadienoate => 4-Hydroxy-2-oxopentanoate. 2-Hydroxy-2,4-pentadienoate + H2O <=> 4-Hydroxy-2-oxopentanoate (R02601, EC 4.2.1.80). Catalysed by 2-keto-4-pentenoate hydratase: C6V83_12300.
- 4-Hydroxy-2-oxopentanoate => Acetaldehyde + Pyruvate. Acetaldehyde + Pyruvate <=> 4-Hydroxy-2-oxopentanoate (R00750, EC 4.1.3.39). Catalysed by 4-hydroxy 2-oxovalerate aldolase: dmpG (C6V83_12290).
- Acetaldehyde <=> Acetyl-CoA. Acetaldehyde + CoA + NAD+ <=> Acetyl-CoA + NADH + H+ (R00228, EC 1.2.1.10). Catalysed by acetaldehyde dehydrogenase: C6V83_12295.
- 2-Hydroxymuconate <=> gamma-Oxalocrotonate (R03966, EC 5.3.2.6). Catalysed by 4-oxalocrotonate tautomerase: C6V83_12425.
- 3-Oxoadipyl-CoA => Succinyl-CoA + Acetyl-CoA. Succinyl-CoA + Acetyl-CoA <=> CoA + 3-Oxoadipyl-CoA (R00829, EC 2.3.1.16). Catalysed by acetyl-CoA acyltransferase: C6V83_03825, C6V83_03925, C6V83_08520.
- Pimeloyl-CoA => 6-Carboxyhex-2-enoyl-CoA. Pimeloyl-CoA + NAD+ <=> 6-Carboxyhex-2-enoyl-CoA + NADH + H+ (R05311, EC 1.3.1.62). Catalysed by pimeloyl-CoA dehydrogenase large subunit: C6V83_17710; pimeloyl-CoA dehydrogenase small subunit: C6V83_17715.
- 3-Hydroxypimeloyl-CoA => 3-Oxopimeloyl-CoA. 3-Hydroxypimeloyl-CoA + NAD+ <=> 3-Oxopimeloyl-CoA + NADH + H+ (R05305, EC 1.1.1.35). Catalysed by 3-hydroxyacyl-CoA dehydrogenase / enoyl-CoA hydratase / 3-hydroxybutyryl-CoA epimerase: C6V83_00735.
- 3-Oxopimeloyl-CoA => Glutaryl-CoA. 3-Oxopimeloyl-CoA + CoA <=> Glutaryl-CoA + Acetyl-CoA (R05586, EC 2.3.1.16). Catalysed by acetyl-CoA acyltransferase: C6V83_03825, C6V83_03925, C6V83_08520.
- Glutaryl-CoA => Crotonoyl-CoA. Glutaryl-CoA + Electron-transferring flavoprotein <=> Crotonoyl-CoA + Reduced electron-transferring flavoprotein + CO2 (R02488, EC 1.3.8.6). Catalysed by glutaryl-CoA dehydrogenase: C6V83_17880.
- Crotonoyl-CoA => (S)-3-Hydroxybutanoyl-CoA. (S)-3-Hydroxybutanoyl-CoA <=> Crotonoyl-CoA + H2O (R03026, EC 4.2.1.17). Catalysed by enoyl-CoA hydratase: C6V83_07265, C6V83_14485; 3-hydroxyacyl-CoA dehydrogenase / enoyl-CoA hydratase / 3-hydroxybutyryl-CoA epimerase: C6V83_00735.
- (S)-3-Hydroxybutanoyl-CoA => Acetoacetyl-CoA. (S)-3-Hydroxybutanoyl-CoA + NADP+ <=> Acetoacetyl-CoA + NADPH + H+ (R01976, EC 1.1.1.157). Catalysed by 3-hydroxybutyryl-CoA dehydrogenase: C6V83_15165, C6V83_16950, C6V83_17490.
- Acetoacetyl-CoA => Acetyl-CoA. 2 Acetyl-CoA <=> CoA + Acetoacetyl-CoA (R00238, EC 2.3.1.16, 2.3.1.9). Catalysed by acetyl-CoA C-acetyltransferase: C6V83_03825, C6V83_03925, C6V83_00385, C6V83_00740, C6V83_01045, C6V83_03055, C6V83_03955, C6V83_06055, C6V83_07870, C6V83_14830; acetyl-CoA acyltransferase: C6V83_03825, C6V83_03925, C6V83_08520.

This pathway is Benzoate degradation - Gordonia iterans.
KEGG pathway git00362
Class: Metabolism > Xenobiotics biodegradation and metabolism
